One subsystem of EMBL GEMs Gordonia shandongensis DSM 45094, a genome-scale metabolic model of Gordonia shandongensis DSM 45094: 22 reactions and 24 genes.
The model file names no subsystems; reactions are grouped by the subsystem or pathway that their identifiers have in BiGG, VMH, KEGG or MetaCyc, so a group may be only a fragment of its pathway.

1. Enolase, EC 4.2.1.11
   D-Glycerate 2-phosphate <-> H2O + Phosphoenolpyruvate  (cytosol)
   Genes: WP_026919336.1

2. Pyruvate kinase, EC 2.7.1.40
   ADP + H+ + Phosphoenolpyruvate -> ATP + Pyruvate  (cytosol)
   Genes: WP_026918980.1

3. L-lactate dehydrogenase, EC 1.1.1.27
   L-Lactate + NAD+ <-> H+ + NADH + Pyruvate  (cytosol)
   Genes: WP_026917273.1

4. Pyruvate dehydrogenase, EC 2.3.1.12
   CoA + NAD+ + Pyruvate -> Acetyl-CoA + CO2 + NADH  (cytosol)
   Genes: WP_026918634.1 and WP_026918673.1 and WP_026919095.1

5. Glucose 6 phosphate isomerase, EC 5.3.1.9
   Beta D glucose 6 phosphate <-> D-Fructose 6-phosphate  (cytosol)

6. Phosphofructokinase, EC 2.7.1.11
   ATP + D-Fructose 6-phosphate -> ADP + D-Fructose 1,6-bisphosphate + H+  (cytosol)
   Genes: WP_026918260.1

7. Fructose-bisphosphate aldolase, EC 4.1.2.13
   D-Fructose 1,6-bisphosphate <-> Dihydroxyacetone phosphate + Glyceraldehyde 3-phosphate  (cytosol)
   Genes: WP_026917538.1

8. Triose-phosphate isomerase, EC 5.3.1.1
   Dihydroxyacetone phosphate <-> Glyceraldehyde 3-phosphate  (cytosol)
   Genes: WP_026917864.1

9. Glyceraldehyde-3-phosphate dehydrogenase, EC 1.2.1.59
   Glyceraldehyde 3-phosphate + NAD+ + Phosphate <-> 3-Phospho-D-glyceroyl phosphate + H+ + NADH  (cytosol)
   Genes: WP_026917862.1

10. Phosphoglycerate kinase, EC 2.7.2.3
   3-Phospho-D-glycerate + ATP <-> 3-Phospho-D-glyceroyl phosphate + ADP  (cytosol)
   Genes: WP_026917863.1

11. Fructose-bisphosphatase, EC 3.1.3.11
   D-Fructose 1,6-bisphosphate + H2O -> D-Fructose 6-phosphate + Phosphate  (cytosol)
   Genes: WP_026918436.1 or WP_026919487.1

12. Glucose-6-phosphate isomerase, EC 5.3.1.9
   D-Glucose 6-phosphate <-> D-Fructose 6-phosphate  (cytosol)
   Genes: WP_084638135.1

13. Glycine-cleavage complex, EC 1.8.1.4
   NAD+ + Dihydrolipolprotein -> H+ + NADH + Lipoylprotein  (cytosol)

14. PEPCK re, EC 4.1.1.32
   GTP + Oxaloacetate -> CO2 + GDP + Phosphoenolpyruvate  (cytosol)
   Genes: WP_026918221.1

15. Phosphoglycerate mutase, EC 5.4.2.12
   D-Glycerate 2-phosphate <-> 3-Phospho-D-glycerate  (cytosol)
   Genes: WP_026917418.1 or WP_026917751.1 or WP_051198495.1 or WP_051198807.1 or WP_084638125.1

16. Glucose-6-phosphate phosphatase, EC 3.1.3.9
   D-Glucose 6-phosphate + H2O -> D-Glucose + Phosphate  (cytosol)
   Genes: WP_051198488.1

17. Hexokinase (D-glucose:ATP), EC 2.7.1.2
   ATP + D-Glucose -> ADP + D-Glucose 6-phosphate + H+  (cytosol)
   Genes: WP_026919541.1

18. 1,4-alpha-glucan branching enzyme (glycogen -> bglycogen), EC 2.4.1.18
   Glycogen -> Branching glycogen  (cytosol)
   Genes: WP_026918809.1

19. Glycogen debranching enzyme (bglycogen -> glycogen), EC 2.4.1.18
   Branching glycogen -> Glycogen  (cytosol)

20. Glycogen phosphorylase
   Glycogen + Phosphate -> D-Glucose 1-phosphate  (cytosol)
   Genes: WP_026918809.1

21. Glucose-1-phosphate adenylyltransferase, EC 2.7.7.27
   ATP + D-Glucose 1-phosphate + H+ -> ADPglucose + Diphosphate  (cytosol)
   Genes: WP_026918324.1

22. Glycogen synthase (ADPGlc), EC 2.4.1.21
   ADPglucose -> ADP + Glycogen + H+  (cytosol)

Subsystem: Glycolysis / Gluconeogenesis